Lipid metabolism > glycerolipid biosynthesis > phosphatidylcholine > CTP:phosphorylcholine cytidylyltransferase
Setaria viridis, MapMan bin assignment (PLAZA 5.0)

Identifier: 5.2.5.3
Parent bin: Lipid metabolism > glycerolipid biosynthesis > phosphatidylcholine

Genes assigned to this bin (3):
- LOC117838696 (choline-phosphate cytidylyltransferase 2)
- LOC117861498 (choline-phosphate cytidylyltransferase 2)
- LOC117864085 (choline-phosphate cytidylyltransferase 1)
